One subsystem of EMBL GEMs Paracoccus halophilus JCM 14014, a genome-scale metabolic model of Paracoccus halophilus JCM 14014: 6 reactions and 9 genes.
The model file names no subsystems; reactions are grouped by the subsystem or pathway that their identifiers have in BiGG, VMH, KEGG or MetaCyc, so a group may be only a fragment of its pathway.

1. Isocitrate lyase, EC 4.1.3.1
   Isocitrate → Glyoxylate + Succinate  (cytosol)
   Genes: WP_036742817.1

2. Malate synthase, EC 2.3.3.9
   Acetyl-CoA + Glyoxylate + H2O → CoA + H+ + L-Malate  (cytosol)
   Genes: WP_036738707.1 or WP_036742818.1

3. Malic enzyme (NADP), EC 1.1.1.40
   L-Malate + NADP+ → CO2 + NADPH + Pyruvate  (cytosol)
   Genes: WP_036740621.1 or WP_036743644.1

4. Inorganic diphosphatase, EC 3.6.1.1
   H2O + Diphosphate → H+ + 2 Phosphate  (cytosol)
   Genes: WP_036737922.1 or WP_036738751.1 or WP_036738869.1

5. Inorganic triphosphatase, EC 3.6.1.25
   H2O + Inorganic triphosphate → H+ + Phosphate + Diphosphate  (cytosol)
   Genes: WP_036738751.1 or WP_036738869.1

6. Phosphoenolpyruvate carboxykinase, EC 4.1.1.49
   ATP + Oxaloacetate → ADP + CO2 + Phosphoenolpyruvate  (cytosol)
   Genes: WP_036740274.1

Subsystem: Anaplerotic Reactions